L-phenylalanine biosynthesis in Ascobolus immersus RN42

Class: Amino-acid biosynthesis. Proteins placed by automatic annotation (unreviewed entries).

Sub-pathway: phenylpyruvate from prephenate
Step 1 of 1: prephenate dehydratase (EC 4.2.1.51). Genes: BJ508DRAFT_52341 (A0A3N4IQM0)
  prephenate + H(+) = 3-phenylpyruvate + CO2 + H2O [RHEA:21648]
